One subsystem of EMBL GEMs Flavobacterium indicum GPTSA100 9 DSM 17447, a genome-scale metabolic model of Flavobacterium indicum GPTSA100 9 DSM 17447: 3 reactions and 3 genes.
The model file names no subsystems; reactions are grouped by the subsystem or pathway that their identifiers have in BiGG, VMH, KEGG or MetaCyc, so a group may be only a fragment of its pathway.

1. Deoxycytidine kinase, EC 2.7.1.145, 2.7.1.213, 2.7.1.74
   ATP + Deoxycytidine => ADP + DCMP + H+  (cytosol)
   Genes: WP_014387593.1

2. Deoxyinosine kinase
   ATP + Deoxyinosine => ADP + DIMP  (cytosol)
   Genes: WP_014389437.1

3. Phosphoribosylaminoimidazole synthetase, EC 6.3.3.1
   ATP + 2-(Formamido)-N1-(5-phospho-D-ribosyl)acetamidine => ADP + 5-amino-1-(5-phospho-D-ribosyl)imidazole + H+ + Phosphate  (cytosol)
   Genes: WP_014388383.1

Genes: WP_014387593.1, WP_014389437.1, WP_014388383.1

Subsystem: Nucleotides and nucleic acids